7-cyano-7-deazaguanine biosynthesis in Pedococcus cremeus

Class: Purine metabolism. Proteins placed by automatic annotation (unreviewed entries).

Member: 6-carboxytetrahydropterin synthase (EC 4.1.2.50). Genes: SAMN05216199_1559 (A0A1H9TEJ7)
  7,8-dihydroneopterin 3'-triphosphate + H2O = 6-carboxy-5,6,7,8-tetrahydropterin + triphosphate + acetaldehyde + 2 H(+) [RHEA:27966]
